One subsystem of KBase model GCF_000008665.1, a genome-scale metabolic model of Archaeoglobus fulgidus DSM 4304: 6 reactions and 18 genes.
The model file names no subsystems; reactions are grouped by the subsystem or pathway that their identifiers have in BiGG, VMH, KEGG or MetaCyc, so a group may be only a fragment of its pathway.

1. biotin-carboxyl-carrier-protein:carbon-dioxide ligase (ADP-forming), EC 6.3.4.14
   ATP + H2CO3 + Holo-[carboxylase] <=> ADP + Phosphate + H+ + Carboxybiotin-carboxyl-carrier protein  (cytosol)
   Genes: AF_RS11155 and AF_RS00360 and AF_RS01095

2. fatty-acid--CoA ligase (hexadecenoate), peroxisomal
   ATP + CoA + hexadecenoate => PPi + AMP + Hexadecenoyl-CoA  (cytosol)
   Genes: AF_RS03490 and AF_RS04260 and AF_RS11935 and AF_RS03410 and AF_RS10225 and AF_RS00975 and AF_RS09705 and AF_RS01315 and AF_RS00440 and AF_RS07610 and AF_RS05215 and AF_RS00995 and AF_RS12365 and AF_RS08910

3. Palmitate:CoA ligase (AMP-forming), EC 6.2.1.3
   ATP + CoA + Palmitate => PPi + AMP + H+ + Palmitoyl-CoA  (cytosol)
   Genes: AF_RS04260 and AF_RS03490 and AF_RS11935 and AF_RS10225 and AF_RS03410 and AF_RS09705 and AF_RS00975 and AF_RS01315 and AF_RS00440 and AF_RS07610 and AF_RS05215 and AF_RS00995 and AF_RS12365 and AF_RS08910

4. FabH, EC 2.3.1.180
   CoA + CO2 + Acetoacetyl-ACP => Acetyl-CoA + Malonyl-acyl-carrierprotein-  (cytosol)

5. Acetyl-CoA:carbon-dioxide ligase (ADP-forming), EC 6.4.1.2
   ATP + Acetyl-CoA + H2CO3 <=> ADP + Phosphate + H+ + Malonyl-CoA  (cytosol)
   Genes: AF_RS11155 and AF_RS10485

6. fatty-acyl-ACP hydrolase, EC 3.1.2.14
   ocdca + ACP => H2O + Octadecanoyl-ACP  (cytosol)

Subsystem: Fatty acid biosynthesis